DTTP biosynthesis in Phreatobacter cathodiphilus

Class: Pyrimidine metabolism. Proteins placed by automatic annotation (unreviewed entries).

Member: thymidylate synthase (EC 2.1.1.45). Genes: thyA (C6569_00345, A0A2S0N6U5)
  dUMP + (6R)-5,10-methylene-5,6,7,8-tetrahydrofolate = 7,8-dihydrofolate + dTMP [RHEA:12104]
